Organism: Aminomonas paucivorans DSM 12260. Proteins placed by automatic annotation (unreviewed entries).

Sub-pathway: L-homocysteine from S-adenosyl-L-homocysteine
Step 1 of 1: adenosylhomocysteinase (EC 3.13.2.1). Genes: ahcY (Apau_1327, E3CZ77)
  S-adenosyl-L-homocysteine + H2O = L-homocysteine + adenosine [RHEA:21708]

Pathway: L-homocysteine biosynthesis (amino-acid biosynthesis) in Aminomonas paucivorans DSM 12260.
